One subsystem of 16bestgem Desmarestia herbacea MALE, a genome-scale metabolic model of Desmarestia herbacea: 3 reactions and 5 genes.

1. Formate:tetrahydrofolate ligase (ADP-forming)
   a tetrahydrofolate + ATP + formate → an N10-formyltetrahydrofolate + ADP + phosphate  (cytosol)
   Genes: (D_herbacea_M_contig17_3789_1) or (D_herbacea_M_contig10_281_1) or (D_herbacea_M_contig52_12200_1) or (D_herbacea_M_contig704_14300_1)

2. 5,10-Methenyltetrahydrofolate 5-hydrolase(decyclizing)
   a 5,10-methenyltetrahydrofolate + H2O ⇌ an N10-formyltetrahydrofolate + H+  (cytosol)
   Genes: (D_herbacea_M_contig17_3789_1) or (D_herbacea_M_contig10_281_1) or (D_herbacea_M_contig704_14300_1) or (D_herbacea_M_contig52_12200_1)

3. 5,10-methylenetetrahydrofolate:NADP+ oxidoreductase
   a 5,10-methylenetetrahydrofolate + NADP+ ⇌ a 5,10-methenyltetrahydrofolate + NADPH  (cytosol)
   Genes: (D_herbacea_M_contig17_3789_1) or (D_herbacea_M_contig10_281_1) or (D_herbacea_M_contig52_12200_1) or (D_herbacea_M_contig586_13053_1) or (D_herbacea_M_contig704_14300_1)

Genes: D_herbacea_M_contig17_3789_1, D_herbacea_M_contig10_281_1, D_herbacea_M_contig52_12200_1, D_herbacea_M_contig704_14300_1, D_herbacea_M_contig586_13053_1

Subsystem: reductive acetyl coenzyme A pathway I (homoacetogenic bacteria)